L-methionine biosynthesis via salvage pathway in Samsonia erythrinae

Class: Amino-acid biosynthesis. Proteins placed by automatic annotation (unreviewed entries).

Sub-pathway: S-methyl-5-thio-alpha-D-ribose 1-phosphate from S-methyl-5'-thioadenosine (hydrolase route)
Step 1 of 2: adenosylhomocysteine nucleosidase (EC 3.2.2.9); methylthioadenosine nucleosidase (EC 3.2.2.16). Genes: mtnN (EDC54_11443, A0A4R3VIN0)
  S-methyl-5'-thioadenosine + H2O = 5-(methylsulfanyl)-D-ribose + adenine [RHEA:13617]
  S-adenosyl-L-homocysteine + H2O = S-(5-deoxy-D-ribos-5-yl)-L-homocysteine + adenine [RHEA:17805]
  5'-deoxyadenosine + H2O = 5-deoxy-D-ribose + adenine [RHEA:29859]
Step 2 of 2: S-methyl-5-thioribose kinase (EC 2.7.1.100). Genes: mtnK (EDC54_11524, A0A4R3VJW1)
  5-(methylsulfanyl)-D-ribose + ATP = 5-(methylsulfanyl)-alpha-D-ribose 1-phosphate + ADP + H(+) [RHEA:22312]

Sub-pathway: L-methionine from S-methyl-5-thio-alpha-D-ribose 1-phosphate
Step 1 of 6: S-methyl-5-thioribose-1-phosphate isomerase (EC 5.3.1.23). Genes: mtnA (EDC54_11525, A0A4R3VDB2)
  5-(methylsulfanyl)-alpha-D-ribose 1-phosphate = 5-(methylsulfanyl)-D-ribulose 1-phosphate [RHEA:19989]
  5-deoxy-alpha-D-ribose 1-phosphate = 5-deoxy-D-ribulose 1-phosphate [RHEA:61296]
Step 2 of 6: methylthioribulose 1-phosphate dehydratase (EC 4.2.1.109). Genes: mtnB (EDC54_11528, A0A4R3VHW1)
  5-(methylsulfanyl)-D-ribulose 1-phosphate = 5-methylsulfanyl-2,3-dioxopentyl phosphate + H2O [RHEA:15549]
Step 3 of 6: acireductone synthase (EC 3.1.3.77). Genes: mtnC (EDC54_11527, A0A4R3VHR2)
  5-methylsulfanyl-2,3-dioxopentyl phosphate + H2O = 1,2-dihydroxy-5-(methylsulfanyl)pent-1-en-3-one + phosphate [RHEA:21700]
Step 5 of 6: acireductone dioxygenase (Ni(2+)-requiring) (EC 1.13.11.53); acireductone dioxygenase (Fe(2+)-requiring) (EC 1.13.11.54). Genes: mtnD (EDC54_11526, A0A4R3VDA7)
  1,2-dihydroxy-5-(methylsulfanyl)pent-1-en-3-one + O2 = 3-(methylsulfanyl)propanoate + CO + formate + 2 H(+) [RHEA:14161]
  1,2-dihydroxy-5-(methylsulfanyl)pent-1-en-3-one + O2 = 4-methylsulfanyl-2-oxobutanoate + formate + 2 H(+) [RHEA:24504]
